Organism: Tepidimonas taiwanensis. Proteins placed by automatic annotation (unreviewed entries).

Other members. Genes: bcsB (Ttaiw_02556, A0A554WYI2)

Pathway: bacterial cellulose biosynthesis (glycan metabolism) in Tepidimonas taiwanensis.
